Organism: Loktanella fryxellensis. Proteins placed by automatic annotation (unreviewed entries).

Sub-pathway: isopentenyl diphosphate from 1-deoxy-D-xylulose 5-phosphate
Step 1 of 6: 1-deoxy-D-xylulose-5-phosphate reductoisomerase (EC 1.1.1.267). Genes: dxr (SAMN04488003_12516, A0A1H8IC06)
  2-C-methyl-D-erythritol 4-phosphate + NADP(+) = 1-deoxy-D-xylulose 5-phosphate + NADPH + H(+) [RHEA:13717]
Step 3 of 6: 4-(cytidine 5'-diphospho)-2-C-methyl-D-erythritol kinase (EC 2.7.1.148). Genes: ispE (SAMN04488003_11395, A0A1H8FQ22)
  4-CDP-2-C-methyl-D-erythritol + ATP = 4-CDP-2-C-methyl-D-erythritol 2-phosphate + ADP + H(+) [RHEA:18437]
Step 4 of 6: 2-C-methyl-D-erythritol 2,4-cyclodiphosphate synthase (EC 4.6.1.12); 2-C-methyl-D-erythritol 4-phosphate cytidylyltransferase (EC 2.7.7.60). Genes: ispDF (SAMN04488003_12338, A0A1H8I3W8)
  4-CDP-2-C-methyl-D-erythritol 2-phosphate = 2-C-methyl-D-erythritol 2,4-cyclic diphosphate + CMP [RHEA:23864]
  2-C-methyl-D-erythritol 4-phosphate + CTP + H(+) = 4-CDP-2-C-methyl-D-erythritol + diphosphate [RHEA:13429]
Step 5 of 6: (E)-4-hydroxy-3-methylbut-2-enyl-diphosphate synthase (flavodoxin) (EC 1.17.7.3). Genes: ispG (SAMN04488003_101273, A0A1H7YRD6)
  (2E)-4-hydroxy-3-methylbut-2-enyl diphosphate + oxidized [flavodoxin] + H2O + 2 H(+) = 2-C-methyl-D-erythritol 2,4-cyclic diphosphate + reduced [flavodoxin] [RHEA:43604]
Step 6 of 6: 4-hydroxy-3-methylbut-2-enyl diphosphate reductase (EC 1.17.7.4). Genes: ispH (SAMN04488003_1268, A0A1H8IK24)
  isopentenyl diphosphate + 2 oxidized [2Fe-2S]-[ferredoxin] + H2O = (2E)-4-hydroxy-3-methylbut-2-enyl diphosphate + 2 reduced [2Fe-2S]-[ferredoxin] + 2 H(+) [RHEA:24488]
  dimethylallyl diphosphate + 2 oxidized [2Fe-2S]-[ferredoxin] + H2O = (2E)-4-hydroxy-3-methylbut-2-enyl diphosphate + 2 reduced [2Fe-2S]-[ferredoxin] + 2 H(+) [RHEA:24825]

Pathway: isopentenyl diphosphate biosynthesis via DXP pathway (isoprenoid biosynthesis) in Loktanella fryxellensis.
